One subsystem of EMBL GEMs Citreicella thiooxidans DSM 10146, a genome-scale metabolic model of Citreicella thiooxidans DSM 10146: 44 reactions and 44 genes.
The model file names no subsystems; reactions are grouped by the subsystem or pathway that their identifiers have in BiGG, VMH, KEGG or MetaCyc, so a group may be only a fragment of its pathway.

1. Arsenate reductase, EC 1.20.4.1
   Arsenate + 2 Reduced glutathione → Arsenite + Oxidized glutathione + H2O  (cytosol)
   Genes: arsC

2. Calcium / sodium antiporter (1:1)
   Calcium [cytosol] + Sodium [periplasm] ⇌ Sodium [cytosol] + Calcium [periplasm]
   Genes: BLQ77_RS11080

3. Chloride transport out via proton antiport (2:1) (periplasm)
   H+ [cytosol] + 2 Chloride [periplasm] → 2 Chloride [cytosol] + H+ [periplasm]
   Genes: BLQ77_RS02575 or BLQ77_RS27590

4. Cuprous Oxidase (Cu+1), EC 1.16.3
   4 Cu+ + 4 H+ + O2 → 4 Cu2+ + 2 H2O  (periplasm)
   Genes: WP_085953225.1 or WP_089963159.1 or WP_089963202.1

5. Copper transport in via permease (no H+)
   Cu2+ [periplasm] → Cu2+ [cytosol]
   Genes: BLQ77_RS22250 or BLQ77_RS23040

6. Copper (Cu+2) ABC transporter (periplasm), EC 3.6.3.4
   ATP [cytosol] + Cu2+ [cytosol] + H2O [cytosol] → ADP [cytosol] + H+ [cytosol] + Phosphate [cytosol] + Cu2+ [periplasm]
   Genes: BLQ77_RS00765 or WP_089963161.1

7. Glycosyl transferase
   Enterochelin + UDPglucose → H+ + UDP + Enterobactin monoglycosylated  (cytosol)

8. Glycosyl transferase
   UDPglucose + Enterobactin monoglycosylated → H+ + UDP + Salmochelin-S4  (cytosol)

9. FMNH2-dependent monooxygenase (methanesulfonate), EC 1.14.14.5
   Reduced FMN + Methanesulfonate + O2 → Formaldehyde + FMN + H+ + H2O + Sulfite  (cytosol)

10. FMNH2-dependent monooxygenase (butanesulfonate), EC 1.14.14.5
   Butanesulfonate + Reduced FMN + O2 → Butanal + FMN + H+ + H2O + Sulfite  (cytosol)

11. Enterochelin transport (secretion periplasm)
   Enterochelin [periplasm] + H+ [periplasm] → H+ [cytosol] + Enterochelin [extracellular space]
   Genes: BLQ77_RS00195

12. Mercury (Hg+2) ABC transporter (periplasm)
   ATP [cytosol] + H2O [cytosol] + Hg2+ [cytosol] → ADP [cytosol] + H+ [cytosol] + Phosphate [cytosol] + Hg2+ [periplasm]
   Genes: BLQ77_RS00765

13. Mercury (Hg+2) transport out via proton antiport (periplasm)
   Hg2+ [cytosol] + H+ [periplasm] → H+ [cytosol] + Hg2+ [periplasm]
   Genes: BLQ77_RS10275

14. Magnesium (Mg+2) ABC transporter (ubtake, periplasm), EC 3.6.3.2
   ATP [cytosol] + H2O [cytosol] + Magnesium [periplasm] → ADP [cytosol] + H+ [cytosol] + Magnesium [cytosol] + Phosphate [cytosol]
   Genes: BLQ77_RS12805

15. Molybdate transport via ABC system (periplasm), EC 3.6.3.29
   ATP [cytosol] + H2O [cytosol] + Molybdate [periplasm] → ADP [cytosol] + H+ [cytosol] + Molybdate [cytosol] + Phosphate [cytosol]
   Genes: modB and modA and modC

16. Sodium transport out via proton antiport (cytoplasm to periplasm)
   Sodium [cytosol] + H+ [periplasm] → H+ [cytosol] + Sodium [periplasm]
   Genes: BLQ77_RS09685 or BLQ77_RS16465 or BLQ77_RS16965 or BLQ77_RS18040

17. Ammonia reversible transport (periplasm)
   Ammonium [periplasm] ⇌ Ammonium [cytosol]
   Genes: none (spontaneous)

18. O2 transport via diffusion (periplasm)
   O2 [periplasm] ⇌ O2 [cytosol]
   Genes: none (spontaneous)

19. Salmochelin S4 transport secretion periplasm
   H+ [periplasm] + Salmochelin-S4 [periplasm] → H+ [cytosol] + Salmochelin-S4 [extracellular space]

20. Sulfate transport via ABC system (periplasm), EC 3.6.3.25
   ATP [cytosol] + H2O [cytosol] + Sulfate [periplasm] → ADP [cytosol] + H+ [cytosol] + Phosphate [cytosol] + Sulfate [cytosol]
   Genes: modB and modA and modC

21. Cadmium (Cd+2) ABC transporter (periplasm), EC 3.6.3.46
   ATP [cytosol] + Cadmium [cytosol] + H2O [cytosol] → ADP [cytosol] + H+ [cytosol] + Phosphate [cytosol] + Cadmium [periplasm]
   Genes: BLQ77_RS00765

22. Cadmium (+2) transport in via permease (no H+)
   Cadmium [periplasm] → Cadmium [cytosol]
   Genes: BLQ77_RS22250 or BLQ77_RS23040

23. Cadmium (Cd+2) transport out via proton antiport (periplasm)
   Cadmium [cytosol] + H+ [periplasm] → H+ [cytosol] + Cadmium [periplasm]
   Genes: BLQ77_RS10275 or BLQ77_RS26720

24. Cobalt (Co+2) ABC transporter (periplasm)
   ATP [cytosol] + Co2+ [cytosol] + H2O [cytosol] → ADP [cytosol] + H+ [cytosol] + Phosphate [cytosol] + Co2+ [periplasm]
   Genes: BLQ77_RS00765

25. Cobalt II transport via ABC system periplasm I
   ATP [cytosol] + H2O [cytosol] + Co2+ [periplasm] → ADP [cytosol] + Co2+ [cytosol] + H+ [cytosol] + Phosphate [cytosol]
   Genes: cbiM and cbiQ and BLQ77_RS14040

26. Cobalt (Co+2) transport out via proton antiport (periplasm)
   Co2+ [cytosol] + H+ [periplasm] → H+ [cytosol] + Co2+ [periplasm]
   Genes: BLQ77_RS10275 or BLQ77_RS26720

27. Cobalt transport in via permease (no H+)
   Co2+ [periplasm] → Co2+ [cytosol]
   Genes: BLQ77_RS22250 or BLQ77_RS23040

28. Iron (II) transport via ABC system (periplasm)
   ATP [cytosol] + H2O [cytosol] + Fe2+ [periplasm] → ADP [cytosol] + Fe2+ [cytosol] + H+ [cytosol] + Phosphate [cytosol]
   Genes: obgE

29. Iron (Fe+2) transport out via proton antiport (periplasm)
   Fe2+ [cytosol] + H+ [periplasm] → H+ [cytosol] + Fe2+ [periplasm]
   Genes: BLQ77_RS10275

30. Iron (+2) transport in via permease (no H+)
   Fe2+ [periplasm] → Fe2+ [cytosol]
   Genes: BLQ77_RS22250 or BLQ77_RS23040

31. Ferroxidase, EC 1.16.3.1
   4 Fe2+ + 4 H+ + O2 → 4 Fe3+ + 2 H2O  (periplasm)
   Genes: WP_085953225.1 or WP_089963159.1 or WP_089963202.1

32. Iron (III) transport via ABC system (periplasm to cytoplasm), EC 3.6.3.30
   ATP [cytosol] + H2O [cytosol] + Fe3+ [periplasm] → ADP [cytosol] + Fe3+ [cytosol] + H+ [cytosol] + Phosphate [cytosol]
   Genes: BLQ77_RS02130 and BLQ77_RS07850 and BLQ77_RS14820

33. Potassium transport in via proton symport (periplasm)
   H+ [periplasm] + Potassium [periplasm] → H+ [cytosol] + Potassium [cytosol]
   Genes: trkA or (BLQ77_RS18735 and trkA)

34. Potassium transport out via proton antiport (periplasm)
   Potassium [cytosol] + H+ [periplasm] → H+ [cytosol] + Potassium [periplasm]
   Genes: BLQ77_RS18715 or BLQ77_RS16465 or BLQ77_RS18040

35. Manganese (Mn+2) transport out via proton antiport (periplasm)
   Mn2+ [cytosol] + H+ [periplasm] → H+ [cytosol] + Mn2+ [periplasm]
   Genes: BLQ77_RS10275 or BLQ77_RS26720

36. Manganese transport in via permease (no H+)
   Mn2+ [periplasm] → Mn2+ [cytosol]
   Genes: BLQ77_RS22250 or BLQ77_RS23040

37. Manganese Mn2 transport via ABC system periplasm, EC 3.6.3.35
   ATP [cytosol] + H2O [cytosol] + Mn2+ [periplasm] → ADP [cytosol] + H+ [cytosol] + Mn2+ [cytosol] + Phosphate [cytosol]
   Genes: BLQ77_RS08915 and BLQ77_RS08920 and BLQ77_RS08925 and BLQ77_RS08930

38. Nickle (Ni+2) ABC transporter (periplasm), EC 3.6.3.24
   ATP [cytosol] + H2O [cytosol] + Nickel [cytosol] → ADP [cytosol] + H+ [cytosol] + Phosphate [cytosol] + Nickel [periplasm]
   Genes: BLQ77_RS00765

39. Nickel transport via ABC system (uptake, periplasm), EC 3.6.3.24
   ATP [cytosol] + H2O [cytosol] + Nickel [periplasm] → ADP [cytosol] + H+ [cytosol] + Nickel [cytosol] + Phosphate [cytosol]
   Genes: (cbiM and cbiQ and BLQ77_RS14040) or (nikB and nikA and BLQ77_RS25115 and nikE and WP_089963838.1)

40. Nickle (Ni+2) transport out via proton antiport (periplasm)
   Nickel [cytosol] + H+ [periplasm] → H+ [cytosol] + Nickel [periplasm]
   Genes: BLQ77_RS10275 or BLQ77_RS26720

41. Zinc (Zn+2) ABC transporter, efflux (periplasm), EC 3.6.3.5
   ATP [cytosol] + H2O [cytosol] + Zinc [cytosol] → ADP [cytosol] + H+ [cytosol] + Phosphate [cytosol] + Zinc [periplasm]
   Genes: BLQ77_RS00765

42. Zinc transport in via permease (no H+)
   Zinc [periplasm] → Zinc [cytosol]
   Genes: BLQ77_RS22250 or BLQ77_RS23040

43. Zinc (Zn+2) transport out via proton antiport (periplasm)
   Zinc [cytosol] + H+ [periplasm] → H+ [cytosol] + Zinc [periplasm]
   Genes: BLQ77_RS10275 or BLQ77_RS26720

44. Zinc (Zn+2) transport via ABC system (periplasm), EC 3.6.3.5
   ATP [cytosol] + H2O [cytosol] + Zinc [periplasm] → ADP [cytosol] + H+ [cytosol] + Phosphate [cytosol] + Zinc [cytosol]
   Genes: BLQ77_RS21540 and BLQ77_RS21550 and BLQ77_RS21555

Subsystem: Inorganic Ion Transport and Metabolism